Fatty acid metabolism in Hylia prasina

Class: Lipid metabolism. Proteins placed by automatic annotation (unreviewed entries).

Member: palmitoyl-CoA hydrolase (EC 3.1.2.2). Genes: Acot11 (HYLPRA_R07956, A0A7K5VWR6)
  hexadecanoyl-CoA + H2O = hexadecanoate + CoA + H(+) [RHEA:16645]
  tetradecanoyl-CoA + H2O = tetradecanoate + CoA + H(+) [RHEA:40119]
  dodecanoyl-CoA + H2O = dodecanoate + CoA + H(+) [RHEA:30135]
  butanoyl-CoA + H2O = butanoate + CoA + H(+) [RHEA:40111]
Other members. Genes: Tmem189 (HYLPRA_R11276, A0A7K5WUL4)
